# Fusobacterium nucleatum KCOM3739

Carbohydrate-active enzymes of this genome, by CAZy family (locus or protein name [GenBank protein]).
Taxonomy ID: 851
Lineage: cellular organisms; Bacteria; Fusobacteriati; Fusobacteriota; Fusobacteriia; Fusobacteriales; Fusobacteriaceae; Fusobacterium
Glycoside Hydrolases (GH) in 7 proteins; GlycosylTransferases (GT) in 25 proteins; Carbohydrate Esterases (CE) in 5 proteins; Carbohydrate-Binding Modules (CBM) in 3 proteins

GH23
  LDJ96_00085 [WYA49826.1]
GH73
  LDJ96_06290 [WYA48991.1]
GH77
  LDJ96_02165 (MalQ) [WYA50225.1]
GH191
  LDJ96_00370 [WYA49879.1]
  LDJ96_04665 [WYA50707.1]
GT2
  LDJ96_00555 [WYA49916.1]
  LDJ96_04115 [WYA50600.1]
  LDJ96_03360 [WYA50454.1]
  LDJ96_06070 [WYA48948.1]
GT4
  LDJ96_08775 [WYA49428.1]
  LDJ96_04680 (PelF) [WYA50710.1]
  LDJ96_04125 [WYA50602.1]
GT4+CE4
  LDJ96_04630 [WYA50700.1]
GT5
  LDJ96_02140 [WYA50221.1]
GT9
  LDJ96_02835 [WYA50352.1]
  LDJ96_00560 [WYA49917.1]
  LDJ96_04135 [WYA50604.1]
  LDJ96_00575 [WYA49920.1]
  LDJ96_00565 [WYA49918.1]
GT19
  LDJ96_00630 (LpxB) [WYA49931.1]
GT28
  LDJ96_09910 (MurG) [WYA49635.1]
GT30
  LDJ96_09170 (TrmB) [WYA49504.1]
GT32
  LDJ96_04105 [WYA50598.1]
GT35
  LDJ96_02160 [WYA50861.1]
GT51
  LDJ96_00715 (PbpC) [WYA49948.1]
  LDJ96_00480 [WYA49901.1]
GT104
  LDJ96_01420 (EarP) [WYA50085.1]
GT119
  LDJ96_03015 (RodA) [WYA50386.1]
  LDJ96_07295 [WYA49172.1]
GT121
  LDJ96_04090 [WYA50595.1]
CE4
  LDJ96_04110 [WYA50599.1]
  LDJ96_04120 [WYA50601.1]
CE9
  LDJ96_03575 (NagA) [WYA50494.1]
CE11
  LDJ96_00650 (LpxC) [WYA49935.1]
CBM48+GH13
  LDJ96_02155 (GlgB) [WYA50224.1]
  LDJ96_01825 [WYA50160.1]
CBM50+CBM50
  LDJ96_00265 [WYA49859.1]